MapMan bin: RNA biosynthesis > transcriptional regulation > B3  transcription factor superfamily > transcription factor (LAV-ABI3)
Species: Oryza sativa ssp. japonica
Database: MapMan bin assignment (PLAZA 5.0)
Identifier: 15.5.5.5
Parent bin: RNA biosynthesis > transcriptional regulation > B3  transcription factor superfamily

Genes assigned to this bin (5):
- LOC107276135 (putative B3 domain-containing protein Os04g0676650)
- LOC4324314 (B3 domain-containing protein VP1-like)
- LOC4325939 (B3 domain-containing protein LFL1-like)
- LOC4337398 (B3 domain-containing protein Os04g0676600-like)
- LOC4344415 (B3 domain-containing protein IDEF1-like)
